Organism: Paramylibacter kogurei. Proteins placed by automatic annotation (unreviewed entries).

Sub-pathway: glutaryl-CoA from L-lysine
Step 6 of 6: dihydrolipoyllysine-residue succinyltransferase (EC 2.3.1.61). Genes: BFP76_00710 (A0A2G5K832)
  N(6)-[(R)-dihydrolipoyl]-L-lysyl-[protein] + succinyl-CoA = N(6)-[(R)-S(8)-succinyldihydrolipoyl]-L-lysyl-[protein] + CoA [RHEA:15213]

Pathway: L-lysine degradation via saccharopine pathway (amino-acid degradation) in Paramylibacter kogurei.
